# Cationic antimicrobial peptide (CAMP) resistance - Kaistella antarctica
KEGG pathway cant01503
Organism: Kaistella antarctica (Prokaryotes > Bacteria > Bacteroidota > Kaistella)
Genes are placed on KEGG's reference pathway by orthology. The organism may not use every step.
Only part of this genome's gene assignments is listed here.
Class: Human Diseases > Drug resistance: antimicrobial

Interactions and regulation (reference wiring, genes placed by orthology)
  bepF_1/bepF_2 binds swrC_1/bepE.
  lpxA activates KDO2-lipid A.

Genes
  lpxA (NCTC13489_01506): UDP-N-acetylglucosamine acyltransferase [K00677; EC 2.3.1.129]
  amiC (NCTC13489_01785): N-acetylmuramoyl-L-alanine amidase [K01448; EC 3.5.1.28]
  bepF_1 (NCTC13489_00139): membrane fusion protein, multidrug efflux system [K03585]
  bepF_2 (NCTC13489_01955): membrane fusion protein, multidrug efflux system [K03585]
  ppiB (NCTC13489_00784): peptidyl-prolyl cis-trans isomerase A (cyclophilin A) [K03767; EC 5.2.1.8]
  degQ (NCTC13489_01789): serine protease Do [K04771; EC 3.4.21.107]
  swrC_1 (NCTC13489_00138): multidrug efflux pump [K18138]
  bepE (NCTC13489_01954): multidrug efflux pump [K18138]
